L-proline biosynthesis in Gracilibacillus ureilyticus

Class: Amino-acid biosynthesis. Proteins placed by automatic annotation (unreviewed entries).

Sub-pathway: L-glutamate 5-semialdehyde from L-glutamate
Step 1 of 2: glutamate 5-kinase (EC 2.7.2.11). Genes: proB (SAMN04487944_101239, A0A1H9LG19)
  L-glutamate + ATP = L-glutamyl 5-phosphate + ADP [RHEA:14877]
Step 2 of 2: glutamate-5-semialdehyde dehydrogenase (EC 1.2.1.41). Genes: proA (SAMN04487944_101240, A0A1H9LGU8)
  L-glutamate 5-semialdehyde + phosphate + NADP(+) = L-glutamyl 5-phosphate + NADPH + H(+) [RHEA:19541]

Sub-pathway: L-proline from L-glutamate 5-semialdehyde
Step 1 of 1: pyrroline-5-carboxylate reductase (EC 1.5.1.2). Genes: proC (SAMN04487944_12063, A0A1H9V059)
  L-proline + NAD(+) = (S)-1-pyrroline-5-carboxylate + NADH + 2 H(+) [RHEA:14105]
  L-proline + NADP(+) = (S)-1-pyrroline-5-carboxylate + NADPH + 2 H(+) [RHEA:14109]
